EMBL GEMs Microbacterium ketosireducens DSM 12510: Glutamate metabolism
Organism: Microbacterium ketosireducens DSM 12510
4 reactions and 6 genes.
The model file names no subsystems; reactions are grouped by the subsystem or pathway that their identifiers have in BiGG, VMH, KEGG or MetaCyc, so a group may be only a fragment of its pathway.

- ATP + L-Glutamate + Ammonium => ADP + L-Glutamine + H+ + Phosphate in the cytosol. Glutamine synthetase (EC 6.3.1.2), encoded by WP_045276817.1.
- L-Glutamine + H2O => L-Glutamate + Ammonium in the cytosol. Glutaminase (EC 6.3.5.5), encoded by WP_045276892.1.
- L-Glutamate + H+ => 4-Aminobutanoate + CO2 in the cytosol. Glutamate Decarboxylase (EC 4.1.1.15), encoded by WP_045276980.1 or WP_084613441.1.
- 2-Oxoglutarate + L-Glutamine + H+ + NADPH => 2 L-Glutamate + NADP+ in the cytosol. Glutamate synthase (NADPH) (EC 1.4.1.13), encoded by WP_045276903.1 and WP_045276904.1.

Genes: WP_045276817.1, WP_045276980.1, WP_084613441.1, WP_045276892.1, WP_045276903.1, WP_045276904.1